MapMan bin: Solute transport > carrier-mediated transport > OPT family
Species: Physcomitrium patens
Database: MapMan bin assignment (PLAZA 5.0)
Identifier: 24.2.10
Parent bin: Solute transport > carrier-mediated transport
Child terms with annotated genes: Solute transport > carrier-mediated transport > OPT family > iron chelator transporter (YSL) (2); Solute transport > carrier-mediated transport > OPT family > oligopeptide transporter (OPT) (2)

Solute transport > carrier-mediated transport > OPT family > iron chelator transporter (YSL) (2):
LOC112284463, LOC112284822

Solute transport > carrier-mediated transport > OPT family > oligopeptide transporter (OPT) (2):
LOC112287260, LOC112289263
